Pathway: Tryptophan metabolism - Amaranthus tricolor (tampala)
KEGG pathway atri00380
Organism: Amaranthus tricolor (tampala) (Eukaryotes > Plants > Eudicots > Amaranth family)
Derived from the reference map by orthology, which does not show that the pathway is active here.
Class: Metabolism > Amino acid metabolism

[Melatonin biosynthesis, plants, tryptophan => serotonin => melatonin (module M00936, complete in this genome)]
(1) L-Tryptophan => Tryptamine. L-Tryptophan <=> Tryptamine + CO2 (R00685, EC 4.1.1.105, 4.1.1.28). Catalysed by aromatic-L-amino-acid/L-tryptophan decarboxylase: 130805690, 130813930, 130816146, 130817294.
(2) Tryptamine => Serotonin. Tryptamine + [Reduced NADPH---hemoprotein reductase] + Oxygen <=> Serotonin + [Oxidized NADPH---hemoprotein reductase] + H2O (R12659, EC 1.14.14.186). Catalysed by tryptamine 5-hydroxylase: 130808578.
(3) Serotonin => N-Acetylserotonin. Acetyl-CoA + Serotonin <=> CoA + N-Acetylserotonin (R02911, EC 2.3.1.87). Catalysed by aralkylamine N-acetyltransferase: 130808628, 130826892.
(4) N-Acetylserotonin => Melatonin. S-Adenosyl-L-methionine + N-Acetylserotonin <=> S-Adenosyl-L-homocysteine + Melatonin (R03130, EC 2.1.1.4). Catalysed by caffeic acid 3-O-methyltransferase / acetylserotonin O-methyltransferase / flavone 3'-O-methyltransferase: 130806644, 130824825, 130825451, 130825452, 130825453, 130825454, 130809948, 130809949, 130825773; acetylserotonin O-methyltransferase, plant: 130805162.

[Further reactions]
- 5-Hydroxy-L-tryptophan => Serotonin. 5-Hydroxy-L-tryptophan <=> Serotonin + CO2 (R02701, EC 4.1.1.28). Catalysed by aromatic-L-amino-acid/L-tryptophan decarboxylase: 130805690, 130813930, 130816146, 130817294.
- 3-Hydroxyanthranilate => Cinnavalininate. 2 3-Hydroxyanthranilate + 4 Oxygen <=> Cinnavalininate + 2 Superoxide + 2 Hydrogen peroxide + 2 H+ (R02670, EC 1.11.1.6). Catalysed by catalase: 130797417, 130810457, 130810458.
- Indole-3-acetate => 2-Oxoindole-3-acetate. Indole-3-acetate + 2-Oxoglutarate + Oxygen <=> 2-Oxoindole-3-acetate + Succinate + CO2 (R12501, EC 1.14.11.-). Catalysed by 2-oxoglutarate-dependent dioxygenase: 130803460.
- Indole-3-acetaldehyde => Indole-3-acetate. Indole-3-acetaldehyde + NAD+ + H2O <=> Indole-3-acetate + NADH + H+ (R02678, EC 1.2.1.3). Catalysed by aldehyde dehydrogenase (NAD+): 130820295, 130807550, 130807561, 130810381, 130828166, 130800133, 130828910; aldehyde dehydrogenase family 7 member A1: 130813767.
- Indolepyruvate => Indole-3-acetate. Indolepyruvate + NADPH + H+ + Oxygen <=> Indole-3-acetate + NADP+ + H2O + CO2 (R10181, EC 1.14.13.168). Catalysed by indole-3-pyruvate monooxygenase: 130818033, 130804615, 130824587, 130825806, 130827704, 130812897, 130813714, 130802444, 130817539.
- Indolepyruvate => L-Tryptophan. L-Methionine + Indolepyruvate <=> 4-Methylthio-2-oxobutanoic acid + L-Tryptophan (R12055, EC 2.6.1.-). Catalysed by aromatic aminotransferase: 130821590.
- (Indol-3-yl)acetamide => Indole-3-acetate. (Indol-3-yl)acetamide + H2O <=> Indole-3-acetate + Ammonia (R03096, EC 3.5.1.4). Catalysed by amidase: 130818919, 130797274, 130828085.
- Indolylmethylthiohydroximate => Indolylmethyl-desulfoglucosinolate. Indolylmethylthiohydroximate + UDP-glucose <=> Indolylmethyl-desulfoglucosinolate + UDP (R08164, EC 2.4.1.195). Catalysed by N-hydroxythioamide S-beta-glucosyltransferase: 130820719, 130807588.
- L-Tryptophan => Indolepyruvate. L-Tryptophan + Pyruvate <=> Indolepyruvate + L-Alanine (R10180, EC 2.6.1.99). Catalysed by L-tryptophan---pyruvate aminotransferase: 130807845, 130797462.
- 2-Oxoadipate => Glutaryl-CoA. 2-Oxoadipate + CoA + NAD+ <=> Glutaryl-CoA + CO2 + NADH + H+ (R01933, EC 1.2.1.-). Catalysed by dihydrolipoyl dehydrogenase: 130811506, 130804390, 130804408; 2-oxoglutarate dehydrogenase E2 component (dihydrolipoamide succinyltransferase): 130818279, 130824535, 130815428.
- Crotonoyl-CoA => (S)-3-Hydroxybutanoyl-CoA. (S)-3-Hydroxybutanoyl-CoA <=> Crotonoyl-CoA + H2O (R03026, EC 4.2.1.17). Catalysed by enoyl-CoA hydratase: 130825223.
- Acetoacetyl-CoA => Acetyl-CoA. 2 Acetyl-CoA <=> CoA + Acetoacetyl-CoA (R00238, EC 2.3.1.9). Catalysed by acetyl-CoA C-acetyltransferase: 130806058, 130806244, 130808035.
- 5-Hydroxykynurenine => 5-Hydroxykynurenamine. 5-Hydroxykynurenamine + CO2 <=> 5-Hydroxykynurenine (R04909, EC 4.1.1.28). Catalysed by aromatic-L-amino-acid/L-tryptophan decarboxylase: 130805690, 130813930, 130816146, 130817294.
- 5-Hydroxyindoleacetaldehyde => 5-Hydroxyindoleacetate. 5-Hydroxyindoleacetaldehyde + NAD+ + H2O <=> 5-Hydroxyindoleacetate + H+ + NADH (R04903, EC 1.2.1.3). Catalysed by aldehyde dehydrogenase (NAD+): 130820295, 130807550, 130807561, 130810381, 130828166, 130800133, 130828910; aldehyde dehydrogenase family 7 member A1: 130813767.

[Modules complete in this genome]
- Melatonin biosynthesis, plants, tryptophan => serotonin => melatonin (M00936)
